A KEGG organism pathway
Organism: Buchananella felis (Prokaryotes > Bacteria > Actinomycetota > Buchananella)
Derived from the reference map by orthology, which does not show that the pathway is active here.
Only part of this genome's gene assignments is listed here.

Genes
  secA (ABYF36_02040): preprotein translocase subunit SecA [K03070; EC 7.4.2.8]
  secE (ABYF36_02745): preprotein translocase subunit SecE [K03073]
  secF (ABYF36_08460): preprotein translocase subunit SecF [K03074]
  secG (ABYF36_09055): preprotein translocase subunit SecG [K03075]
  secY (ABYF36_05955): preprotein translocase subunit SecY [K03076]
  lepB (ABYF36_00675): signal peptidase I [K03100; EC 3.4.21.89]
  ffh (ABYF36_00730): signal recognition particle subunit SRP54 [K03106; EC 3.6.5.4]
  ftsY (ABYF36_00735): fused signal recognition particle receptor [K03110]
  tatC (ABYF36_07360): sec-independent protein translocase protein TatC [K03118]
  yidC (ABYF36_04395): YidC/Oxa1 family membrane protein insertase [K03217]

The pathway described above: Protein export - Buchananella felis
KEGG pathway bfy03060
Class: Genetic Information Processing > Folding, sorting and degradation
